Regulon: Lj2g3v1510620 targets (part 1 of 2)
Species: Lotus japonicus
Database: PlantRegMap
Method: promoter scan with the factor's binding motif, no further support

Genes with the motif in their promoter (2248):
Lj1g3v3975850, Lj0g3v0275039, Lj2g3v1985020, Lj1g3v2063050, Lj0g3v0202879, Lj6g3v0920870, Lj3g3v3189690, Lj3g3v2662000, Lj0g3v0155989, Lj0g3v0055729, Lj5g3v1015320, Lj1g3v1147590, Lj4g3v1880410, Lj6g3v0437410, Lj1g3v2050890, Lj1g3v2315260, Lj0g3v0143389, Lj4g3v2823370, Lj0g3v0111439, Lj4g3v1217140, Lj5g3v0641490, Lj0g3v0181499, Lj1g3v2184150, Lj6g3v0326220, Lj2g3v1649160,
Lj1g3v0268960, Lj3g3v3281690, Lj4g3v1335450, Lj1g3v4955310, Lj0g3v0192399, Lj1g3v2264950, Lj2g3v0661390, Lj2g3v1022990, Lj2g3v1734650, Lj1g3v2140860, Lj4g3v2717190, Lj0g3v0193139, Lj2g3v1378780, Lj5g3v0290630, Lj0g3v0269689, Lj3g3v0948900, Lj1g3v4931780, Lj4g3v0462600, Lj0g3v0009019, Lj0g3v0006319, Lj6g3v1187540, Lj2g3v0766450, Lj2g3v2171710, Lj2g3v1522970, Lj1g3v2557420,
Lj1g3v0841550, Lj0g3v0245119, Lj1g3v2313050, Lj4g3v1118420, Lj0g3v0057709, Lj0g3v0153999, Lj1g3v4957710, Lj0g3v0037739, Lj4g3v1073580, Lj2g3v2532260, Lj1g3v1686690, Lj3g3v3188370, Lj0g3v0068509, Lj0g3v0044629, Lj0g3v0144659, Lj0g3v0229319, Lj5g3v1014670, Lj1g3v2023020, Lj2g3v0063640, Lj2g3v0621230, Lj0g3v0234589, Lj0g3v0225279, Lj4g3v0485660, Lj5g3v2277390, Lj1g3v2582190,
Lj5g3v1170920, Lj3g3v3376290, Lj4g3v0200080, Lj0g3v0108499, Lj0g3v0158819, Lj5g3v0404840, Lj0g3v0125309, Lj5g3v0243320, Lj5g3v1535570, Lj0g3v0145349, Lj0g3v0171049, Lj6g3v2156540, Lj5g3v0085180, Lj0g3v0257979, Lj0g3v0026879, Lj2g3v0782650, Lj0g3v0111709, Lj2g3v1241170, Lj4g3v0668450, Lj5g3v0780780, Lj3g3v2210320, Lj0g3v0107549, Lj1g3v4139560, Lj4g3v0473180, Lj6g3v0585700,
Lj6g3v1586660, Lj4g3v1800250, Lj0g3v0206399, Lj4g3v1880490, Lj3g3v0765910, Lj0g3v0124809, Lj0g3v0200129, Lj3g3v2925240, Lj0g3v0145959, Lj6g3v0773850, Lj1g3v2295240, Lj1g3v3328930, Lj0g3v0268999, Lj0g3v0100289, Lj4g3v1108250, Lj0g3v0176529, Lj3g3v1339010, Lj4g3v2400800, Lj0g3v0243539, Lj3g3v2720250, Lj3g3v0599550, Lj3g3v1953350, Lj6g3v2256770, Lj6g3v2105740, Lj0g3v0214469,
Lj0g3v0283379, Lj0g3v0074909, Lj6g3v1259700, Lj4g3v0451160, Lj0g3v0073669, Lj2g3v1985260, Lj1g3v1817690, Lj1g3v3370940, Lj1g3v0984240, Lj6g3v0463410, Lj0g3v0015969, Lj0g3v0021549, Lj4g3v0450290, Lj1g3v3041520, Lj0g3v0086219, Lj0g3v0242849, Lj1g3v4317620, Lj3g3v2809890, Lj1g3v2068700, Lj6g3v1314080, Lj0g3v0268079, Lj4g3v3093970, Lj6g3v2274300, Lj2g3v1574130, Lj0g3v0145689,
Lj1g3v3834290, Lj0g3v0134939, Lj0g3v0192589, Lj0g3v0071879, Lj0g3v0112919, Lj1g3v1091330, Lj0g3v0256779, Lj0g3v0188499, Lj1g3v2580850, Lj1g3v1686660, Lj4g3v0912450, Lj3g3v1831920, Lj4g3v0119660, Lj0g3v0209659, Lj1g3v4955340, Lj1g3v0808630, Lj0g3v0173749, Lj5g3v1999210, Lj0g3v0285059, Lj4g3v1288430, Lj0g3v0090409, Lj3g3v2185870, Lj1g3v4575230, Lj0g3v0087389, Lj0g3v0035509,
Lj1g3v4958880, Lj0g3v0002609, Lj1g3v3580450, Lj1g3v0095290, Lj0g3v0256799, Lj1g3v0604870, Lj0g3v0181569, Lj5g3v1696950, Lj0g3v0116809, Lj6g3v2006290, Lj1g3v1181940, Lj4g3v0620200, Lj1g3v3904490, Lj0g3v0140749, Lj5g3v0706430, Lj6g3v0217130, Lj6g3v1503520, Lj1g3v0249950, Lj3g3v3154050, Lj6g3v0519470, Lj1g3v2227470, Lj4g3v1617900, Lj2g3v2537490, Lj2g3v0523280, Lj3g3v2888650,
Lj6g3v0933450, Lj2g3v0661640, Lj3g3v3475600, Lj2g3v2661800, Lj5g3v0403750, Lj1g3v3870660, Lj0g3v0284359, Lj1g3v5061350, Lj0g3v0195459, Lj1g3v0682850.5, Lj2g3v3318910, Lj1g3v3642110, Lj4g3v0484340, Lj4g3v0548760, Lj4g3v2140300, Lj2g3v1090840, Lj0g3v0012079, Lj0g3v0254089, Lj4g3v0336600, Lj1g3v4226720, Lj4g3v0758020, Lj4g3v1072360, Lj6g3v1946450, Lj6g3v2017370, Lj6g3v1392610,
Lj2g3v2017420, Lj3g3v2888360, Lj1g3v0785920, Lj0g3v0105559, Lj2g3v2522130, Lj3g3v1011100, Lj5g3v2288500, Lj3g3v2320570, Lj3g3v1507300, Lj5g3v1774610, Lj0g3v0120739, Lj4g3v2019310, Lj4g3v0484660, Lj4g3v1771590, Lj4g3v0975430, Lj1g3v3768310, Lj0g3v0175759, Lj5g3v2112240, Lj4g3v1259110, Lj6g3v1629990, Lj5g3v2045080, Lj1g3v2126100, Lj2g3v1277680, Lj1g3v2416600, Lj5g3v1118370,
Lj0g3v0282369, Lj3g3v0129260, Lj2g3v0777240, Lj3g3v0614760, Lj5g3v2297910, Lj0g3v0192179, Lj1g3v2582270, Lj5g3v1533550, Lj3g3v0642510.3, Lj6g3v1995850, Lj5g3v0615460, Lj5g3v1014990, Lj2g3v0913120, Lj0g3v0071819, Lj6g3v1887730, Lj1g3v1300570, Lj1g3v0129700, Lj3g3v2575760, Lj6g3v1211760, Lj3g3v2515260, Lj1g3v1526050, Lj2g3v2771240, Lj4g3v0510230, Lj0g3v0093759, Lj1g3v1300620,
Lj1g3v3022270, Lj4g3v0684260, Lj1g3v0114200, Lj3g3v3118710, Lj1g3v2450170, Lj2g3v0635880, Lj5g3v2045890, Lj0g3v0241069, Lj5g3v0614370, Lj2g3v1019930, Lj5g3v1664170, Lj0g3v0096249, Lj0g3v0214889, Lj1g3v3580550, Lj3g3v3678780, Lj0g3v0088489, Lj5g3v0706520, Lj0g3v0156739, Lj0g3v0143259, Lj5g3v0510750, Lj4g3v1217160, Lj5g3v0308880, Lj0g3v0252579, Lj1g3v5060820, Lj1g3v4763750,
Lj0g3v0100679, Lj4g3v2523910, Lj6g3v2006240, Lj4g3v3099430, Lj4g3v2172570, Lj6g3v2019770, Lj0g3v0086299, Lj1g3v3182440, Lj0g3v0267039, Lj0g3v0234259, Lj1g3v3116610, Lj5g3v2063150, Lj4g3v0620770, Lj0g3v0244109, Lj5g3v2166260, Lj4g3v1273560, Lj3g3v2995820, Lj0g3v0042959, Lj1g3v0263090, Lj6g3v1996010, Lj0g3v0230509, Lj6g3v2156550, Lj1g3v1289060, Lj5g3v1972330, Lj0g3v0229219,
Lj2g3v2415020, Lj5g3v0817380, Lj2g3v0227180, Lj2g3v2610990, Lj0g3v0109599, Lj0g3v0097709, Lj0g3v0035959, Lj6g3v0927840, Lj5g3v0641520, Lj4g3v1333390, Lj2g3v0878930, Lj4g3v1037500, Lj1g3v0112670, Lj0g3v0242599, Lj3g3v2187040, Lj5g3v0391460, Lj3g3v0718530, Lj1g3v3948110, Lj0g3v0282139, Lj0g3v0192579, Lj1g3v4763610, Lj0g3v0102469, Lj2g3v1469810, Lj2g3v0091210, Lj2g3v0276650,
Lj6g3v0933440, Lj1g3v3834330, Lj2g3v1758450, Lj3g3v1411760, Lj5g3v0265850, Lj3g3v2282430, Lj1g3v3407700, Lj1g3v4579430, Lj6g3v0933460, Lj0g3v0150209, Lj1g3v1501540, Lj4g3v2641060, Lj1g3v3642090, Lj6g3v1966770, Lj2g3v0932720, Lj0g3v0184479, Lj3g3v0966070, Lj1g3v1914960, Lj2g3v2672890, Lj3g3v2995950, Lj4g3v1876860, Lj4g3v2604370, Lj1g3v3642080, Lj0g3v0016099, Lj5g3v0711010,
Lj4g3v0805580, Lj1g3v1398200, Lj0g3v0113059, Lj0g3v0090429, Lj1g3v2580800, Lj5g3v1016900, Lj0g3v0262819, Lj3g3v0950550, Lj1g3v4289080, Lj0g3v0258559, Lj5g3v1207950, Lj4g3v1972090, Lj6g3v0776000, Lj4g3v0485150, Lj0g3v0113409, Lj0g3v0080499, Lj4g3v2226730, Lj0g3v0122399, Lj2g3v1105240, Lj1g3v2036330, Lj3g3v1820800, Lj0g3v0270629, Lj4g3v0485590, Lj1g3v4081920, Lj4g3v2511730,
Lj2g3v2688010, Lj0g3v0161449, Lj0g3v0172449, Lj4g3v2412630, Lj3g3v1038670, Lj3g3v2769430, Lj6g3v0857950, Lj6g3v0923340, Lj1g3v0525460, Lj2g3v2843460, Lj0g3v0125679, Lj1g3v0416230, Lj4g3v0398300, Lj0g3v0056839, Lj6g3v1065870, Lj0g3v0135599, Lj4g3v0973390, Lj2g3v1984360, Lj3g3v0424150, Lj6g3v0925890, Lj2g3v1989040, Lj0g3v0185969, Lj0g3v0034059, Lj4g3v1332700, Lj2g3v1131680,
Lj1g3v2040870, Lj0g3v0285889, Lj6g3v0927160, Lj3g3v3752140, Lj0g3v0008959, Lj0g3v0059499, Lj1g3v3329590, Lj3g3v3613660, Lj0g3v0039129, Lj2g3v1873580, Lj1g3v0984120, Lj1g3v2611580, Lj0g3v0045419, Lj3g3v1631750, Lj4g3v1388490, Lj3g3v2995880, Lj1g3v2611420, Lj0g3v0196819, Lj2g3v1022280, Lj1g3v2096180, Lj3g3v1064840, Lj0g3v0271799, Lj5g3v1794700, Lj0g3v0222139, Lj2g3v2002380,
Lj0g3v0125489, Lj1g3v4317660, Lj0g3v0095089, Lj5g3v0712270, Lj4g3v1316200, Lj0g3v0136379, Lj0g3v0080489, Lj4g3v1389430, Lj4g3v0462460, Lj4g3v1881980, Lj1g3v5061360, Lj1g3v2035060, Lj0g3v0112169, Lj0g3v0046089, Lj0g3v0192999, Lj1g3v0579690, Lj0g3v0247589, Lj2g3v1034340, Lj3g3v2809060, Lj1g3v0786100, Lj0g3v0217249, Lj0g3v0153249, Lj3g3v2320620, Lj0g3v0056589, Lj1g3v4080580,
Lj1g3v4865430, Lj5g3v0539980, Lj4g3v0975470, Lj0g3v0177219, Lj4g3v2412600, Lj1g3v4717350, Lj0g3v0039039, Lj5g3v2013590, Lj1g3v0318050, Lj3g3v2719840, Lj0g3v0079909, Lj6g3v1995870, Lj0g3v0202729, Lj3g3v2063820, Lj2g3v2173000, Lj0g3v0148169, Lj3g3v2027330, Lj4g3v1334730, Lj1g3v1486310, Lj1g3v4253340, Lj3g3v0595280, Lj1g3v3388970, Lj0g3v0036459, Lj4g3v0633460, Lj1g3v5021090,
Lj1g3v2922890, Lj2g3v1079600, Lj3g3v3236600, Lj0g3v0104589, Lj1g3v3063980, Lj2g3v0766620, Lj0g3v0251859, Lj3g3v1631930, Lj3g3v0966160, Lj6g3v0927310, Lj2g3v0824780, Lj3g3v2315240, Lj5g3v1222610, Lj2g3v1192920, Lj1g3v0672360, Lj5g3v0900850, Lj1g3v3384730, Lj0g3v0079649, Lj0g3v0004339, Lj2g3v1252720, Lj0g3v0242079, Lj3g3v0824610, Lj0g3v0245529, Lj5g3v0586570, Lj0g3v0260559,
Lj4g3v1632020, Lj1g3v0786140, Lj2g3v3022970, Lj3g3v2315510, Lj1g3v2979170, Lj0g3v0155229, Lj3g3v0290380, Lj6g3v2017380, Lj1g3v3847290, Lj3g3v2739670, Lj0g3v0277189, Lj0g3v0158689, Lj5g3v2088280, Lj6g3v1965310, Lj2g3v3007280, Lj6g3v0647580, Lj1g3v5062670, Lj0g3v0044089, Lj0g3v0273529, Lj1g3v1063590, Lj0g3v0252259, Lj0g3v0199339, Lj1g3v4998380, Lj0g3v0219939, Lj2g3v3058550,
Lj0g3v0189429, Lj5g3v1261910, Lj0g3v0147489, Lj4g3v1440800, Lj1g3v3356580, Lj6g3v1211790, Lj0g3v0207149, Lj5g3v1529840, Lj3g3v0618160, Lj0g3v0274159, Lj4g3v1880400, Lj2g3v1467790, Lj2g3v1467930, Lj5g3v1601820, Lj1g3v2809400, Lj3g3v3033250, Lj2g3v3019650, Lj2g3v2610960, Lj0g3v0177149, Lj0g3v0166149, Lj3g3v0755170, Lj2g3v1010180, Lj2g3v0523230, Lj2g3v2878400, Lj6g3v1077310.2,
Lj6g3v1880320, Lj0g3v0255449, Lj4g3v0620510, Lj0g3v0250419, Lj3g3v0718260, Lj6g3v1369700, Lj3g3v2888550, Lj0g3v0102039, Lj3g3v1604010, Lj0g3v0220289, Lj1g3v0318750, Lj0g3v0054499, Lj4g3v1037740, Lj6g3v0740020, Lj5g3v2045910, Lj1g3v0130080, Lj2g3v2900190, Lj3g3v3639470, Lj1g3v2358960, Lj0g3v0035339, Lj1g3v1183590, Lj0g3v0201919, Lj1g3v4081770, Lj0g3v0196379, Lj0g3v0008899,
Lj0g3v0243639, Lj0g3v0150499, Lj5g3v2302870, Lj1g3v4317590, Lj4g3v1090660, Lj0g3v0200959, Lj0g3v0148529, Lj4g3v2081420, Lj0g3v0113039, Lj2g3v2087990, Lj0g3v0226609, Lj0g3v0242739, Lj4g3v0816650, Lj3g3v0424010, Lj1g3v0695090, Lj0g3v0273939, Lj1g3v4579420, Lj1g3v2417660, Lj2g3v1022630, Lj0g3v0285069, Ljmitog3v0000480, Lj4g3v1327580, Lj0g3v0145759, Lj5g3v0404950, Lj2g3v3261170,
Lj4g3v0684250, Lj0g3v0240219, Lj6g3v0936940, Lj1g3v3137680, Lj0g3v0273619, Lj0g3v0252559, Lj4g3v1833570, Lj1g3v4576290, Lj1g3v2267230, Lj3g3v3754400, Lj0g3v0012459, Lj1g3v0116680, Lj1g3v4551330, Lj0g3v0211339, Lj3g3v1770610, Lj0g3v0175779, Lj6g3v1931490, Lj1g3v0606350, Lj1g3v2482440, Lj3g3v2780570, Lj1g3v1078860, Lj2g3v0808910, Lj0g3v0014029, Lj6g3v2274980, Lj2g3v3339610,
Lj5g3v1207900, Lj5g3v0473580, Lj1g3v4226840, Lj1g3v4288990, Lj5g3v0473570, Lj4g3v2093870, Lj0g3v0269169, Lj4g3v0484310, Lj4g3v2263910, Lj5g3v2298060, Lj1g3v3404470, Lj0g3v0224229, Lj2g3v2971720, Lj0g3v0282769, Lj3g3v1866030, Lj0g3v0236699, Lj5g3v2258350, Lj6g3v0778650, Lj6g3v1946220, Lj1g3v4699680, Lj0g3v0082059, Lj4g3v3002560, Lj1g3v1767780, Lj4g3v0633270, Lj0g3v0286569,
Lj6g3v1995810, Lj3g3v0965850, Lj2g3v3163980, Lj2g3v0739580, Lj0g3v0096389, Lj4g3v1880940, Lj5g3v0508090, Lj0g3v0006219, Lj2g3v0694650, Lj1g3v0476730, Lj6g3v2275090, Lj3g3v2655640, Lj0g3v0049419, Lj0g3v0192429, Lj2g3v2986040, Lj4g3v0109470, Lj6g3v1065670, Lj4g3v2121690, Lj1g3v1718980, Lj0g3v0004469, Lj0g3v0098499, Lj5g3v1530040, Lj4g3v2580390, Lj1g3v3642120, Lj4g3v1217150,
Lj2g3v0632480, Lj5g3v1599640, Lj4g3v0331600, Lj1g3v1815350, Lj5g3v0186730, Lj1g3v3847460, Lj5g3v0085090, Lj5g3v1723700, Lj1g3v3716240, Lj0g3v0084419, Lj0g3v0059579, Lj0g3v0124009, Lj2g3v2125590, Lj4g3v2151430, Lj0g3v0039929, Lj3g3v0339040, Lj6g3v1008030, Lj5g3v0900650, Lj0g3v0152599, Lj2g3v0319160, Lj6g3v1586650, Lj5g3v1131820, Lj2g3v1979700, Lj2g3v0042610, Lj4g3v1585870,
Lj3g3v3241030, Lj1g3v2143370, Lj4g3v3113010, Lj3g3v0754950, Lj1g3v3438960, Lj5g3v1176750, Lj0g3v0288119, Lj1g3v0318060, Lj3g3v1918750, Lj2g3v1437120, Lj0g3v0186209, Lj1g3v3444280, Lj4g3v1273550, Lj0g3v0173719, Lj4g3v2731570.2, Lj3g3v0950140, Lj0g3v0272319, Lj0g3v0104359, Lj3g3v3085860, Lj0g3v0003399, Lj0g3v0191989, Lj0g3v0156399, Lj0g3v0234929, Lj5g3v1014620, Lj0g3v0062589,
Lj0g3v0278059, Lj3g3v1089450, Lj0g3v0099499, Lj0g3v0210579, Lj4g3v0254290, Lj3g3v0139610, Lj2g3v1172610, Lj1g3v1686680, Lj0g3v0172659, Lj1g3v1842270, Lj3g3v2767180, Lj3g3v0044220, Lj2g3v0167130, Lj0g3v0066379, Lj0g3v0124749, Lj0g3v0284469, Lj0g3v0216859, Lj0g3v0153679, Lj0g3v0119599, Lj1g3v1560190, Lj0g3v0020249, Lj0g3v0211329, Lj5g3v0702310, Lj3g3v2309700, Lj5g3v2045290,
Lj2g3v2900180, Lj1g3v0984110, Lj3g3v2809310, Lj4g3v2977950, Lj4g3v1881800, Lj2g3v2001560, Lj5g3v2266280, Lj4g3v1333090, Lj2g3v2002930, Lj0g3v0002469, Lj0g3v0076679, Lj0g3v0079219, Lj2g3v1437160, Lj4g3v1152970, Lj0g3v0111449, Lj5g3v0308900, Lj2g3v2365850, Lj0g3v0281639, Lj0g3v0185979, Lj3g3v2315270, Lj1g3v0579660, Lj0g3v0243789, Lj0g3v0215119, Lj3g3v2769340, Lj2g3v0658150,
Lj4g3v2376180, Lj4g3v0654840, Lj0g3v0159279, Lj0g3v0063869, Lj1g3v2082100, Lj3g3v0744710, Lj3g3v0755020, Lj2g3v1378960, Lj1g3v4551140, Lj0g3v0104459, Lj4g3v0877640, Lj3g3v3440330, Lj2g3v1252810, Lj6g3v1177250, Lj4g3v0227810, Lj0g3v0011249, Lj0g3v0034519, Lj3g3v2812170, Lj0g3v0120389, Lj4g3v2400810, Lj3g3v2809050, Lj5g3v1497870, Lj2g3v2726500, Lj0g3v0202109, Lj0g3v0061289,
Lj2g3v2400280, Lj4g3v1896180, Lj1g3v4919910, Lj2g3v1670730, Lj0g3v0082399, Lj1g3v0627680, Lj0g3v0034659, Lj4g3v0485080, Lj2g3v2985990, Lj0g3v0013539, Lj4g3v3111670, Lj2g3v1436870, Lj3g3v0000010, Lj0g3v0127769, Lj5g3v0471490, Lj4g3v1881380, Lj0g3v0085079, Lj3g3v3475610, Lj0g3v0251909, Lj4g3v1632030, Lj0g3v0249089, Lj2g3v2001880, Lj1g3v0330960, Lj1g3v0268940, Lj1g3v3964730,
Lj1g3v2584640, Lj1g3v4059190, Lj2g3v1378760, Lj1g3v4764270, Lj3g3v2284470, Lj0g3v0252239, Lj6g3v0437290, Lj5g3v1003310, Lj0g3v0099059, Lj2g3v3224540, Lj0g3v0004709, Lj1g3v5021190, Lj0g3v0043629, Lj4g3v2092580, Lj1g3v3905680, Lj0g3v0103479, Lj1g3v2658230, Lj0g3v0216779, Lj0g3v0242339, Lj1g3v5060400, Lj6g3v1952850, Lj4g3v1972120, Lj0g3v0288489, Lj4g3v1880610, Lj0g3v0135159,
Lj0g3v0129439, Lj0g3v0204429, Lj0g3v0054619, Lj4g3v2016190, Lj1g3v1180840, Lj3g3v1855790, Lj1g3v3754800, Lj5g3v0539960, Lj6g3v1088870, Lj3g3v0948450, Lj0g3v0085979, Lj3g3v0461090, Lj0g3v0192119, Lj5g3v1853250, Lj2g3v0343910, Lj4g3v0119720, Lj0g3v0060329, Lj5g3v1530060, Lj1g3v4862970, Lj0g3v0036129, Lj4g3v1107660, Lj1g3v2172850, Lj4g3v1334830, Lj0g3v0071009, Lj5g3v1208230,
Lj2g3v0855190, Lj2g3v3186340, Lj0g3v0076259, Lj3g3v0965610, Lj0g3v0287159, Lj1g3v2300670, Lj3g3v1475650, Lj5g3v0746820, Lj4g3v0668290, Lj2g3v3319020, Lj4g3v2376190, Lj2g3v3245740, Lj2g3v1079680, Lj1g3v1385170, Lj3g3v3701240, Lj4g3v0496640, Lj1g3v4578980, Lj4g3v2016200, Lj5g3v1498310, Lj5g3v0769520, Lj0g3v0241299, Lj0g3v0086449, Lj2g3v1560790, Lj5g3v1774570, Lj5g3v2029680,
Lj2g3v1326360, Lj0g3v0169199, Lj1g3v2141040, Lj2g3v1201280, Lj0g3v0038559, Lj1g3v4765230, Lj0g3v0223179, Lj4g3v1223690, Lj0g3v0236929, Lj4g3v1107980, Lj0g3v0012649, Lj0g3v0148279, Lj0g3v0253999, Lj5g3v2112270, Lj0g3v0252569, Lj1g3v0112900, Lj0g3v0009239, Lj1g3v0050920, Lj6g3v1984450, Lj2g3v0914250, Lj4g3v2046200, Lj3g3v0428710, Lj1g3v2996640, Lj4g3v2016180, Lj6g3v0057910,
Lj3g3v0424030, Lj1g3v0604990, Lj5g3v2262800, Lj1g3v1148630, Lj1g3v4139530, Lj1g3v0270430, Lj3g3v0461270, Lj0g3v0283879, Lj0g3v0283109, Lj5g3v1174240, Lj6g3v1969170, Lj0g3v0043709, Lj5g3v1497950, Lj3g3v2039980, Lj1g3v5060760, Lj0g3v0038199, Lj0g3v0120669, Lj0g3v0049229, Lj4g3v2819900, Lj5g3v2234520, Lj0g3v0005319, Lj4g3v2203580, Lj0g3v0107749, Lj4g3v1333370, Lj0g3v0162159,
Lj0g3v0073459, Lj1g3v3328940, Lj5g3v2166110, Lj4g3v1684360, Lj0g3v0121199, Lj4g3v2581400, Lj4g3v2916520, Lj0g3v0229029, Lj1g3v2358970, Lj1g3v0244560, Lj1g3v1686790, Lj1g3v0415710, Lj4g3v1334790, Lj2g3v0360220, Lj5g3v2220290, Lj1g3v4955220, Lj0g3v0229909, Lj1g3v1222470, Lj0g3v0096259, Lj0g3v0161909, Lj4g3v2093590, Lj1g3v3183500, Lj0g3v0127379, Lj0g3v0034079, Lj3g3v1567740,
Lj5g3v0080910, Lj2g3v0915120, Lj2g3v1670970, Lj5g3v1698910, Lj5g3v0920940, Lj2g3v3058630, Lj6g3v1692400, Lj0g3v0200349, Lj2g3v3034080, Lj1g3v4069200, Lj0g3v0237469, Lj0g3v0283389, Lj0g3v0185919, Lj1g3v3268860, Lj5g3v1722650, Lj1g3v0786210, Lj1g3v2482430, Lj0g3v0125019, Lj3g3v3086020, Lj2g3v0286900, Lj0g3v0107519, Lj4g3v0336470, Lj4g3v1303720, Lj0g3v0237279, Lj6g3v2043320,
Lj6g3v1049040, Lj5g3v2045200, Lj0g3v0096329, Lj0g3v0284179, Lj3g3v1204560, Lj0g3v0176069, Lj3g3v1011110, Lj5g3v0889470, Lj0g3v0092329, Lj5g3v1341940, Lj1g3v4695510, Lj0g3v0085599, Lj0g3v0181549, Lj5g3v0196970, Lj1g3v0174730, Lj2g3v1510580, Lj4g3v3014510, Lj0g3v0246879, Lj1g3v4790920, Lj3g3v0488370, Lj0g3v0198989, Lj0g3v0141859, Lj0g3v0076669, Lj4g3v1140630, Lj5g3v1849520,
Lj6g3v0098620, Lj0g3v0017629, Lj2g3v0914270, Lj2g3v3339430, Lj5g3v1999220, Lj4g3v1083930, Lj1g3v1356790, Lj6g3v0508410, Lj1g3v1074620, Lj5g3v0921270, Lj6g3v1931760, Lj1g3v2416610, Lj4g3v0412900, Lj4g3v0333650, Lj2g3v3319300, Lj1g3v4820040, Lj0g3v0197489, Lj5g3v0615240, Lj1g3v4551280, Lj5g3v0402730, Lj5g3v0510760, Lj4g3v0462590, Lj2g3v1196630, Lj2g3v0039320, Lj0g3v0278739,
Lj0g3v0143139, Lj3g3v0488410, Lj0g3v0142439, Lj1g3v0452240, Lj0g3v0044519, Lj2g3v0632270, Lj4g3v0484810, Lj3g3v0797420, Lj1g3v1386570, Lj2g3v2937470, Lj3g3v0755300, Lj5g3v1871840, Lj2g3v0777130, Lj0g3v0263029, Lj0g3v0258529, Lj5g3v1341920, Lj6g3v0028770, Lj0g3v0139079, Lj1g3v3329630, Lj6g3v1946380, Lj6g3v1984470, Lj1g3v3975550, Lj6g3v1825310, Lj3g3v0755340, Lj3g3v0894890,
Lj5g3v2302980, Lj6g3v1966890, Lj0g3v0250649, Lj5g3v2045500, Lj0g3v0183809, Lj3g3v3338480, Lj5g3v0308720, Lj0g3v0126499, Lj1g3v0318740, Lj3g3v0824900, Lj0g3v0014419, Lj3g3v2921020, Lj4g3v1880460, Lj3g3v2995840, Lj0g3v0167279, Lj1g3v0415390, Lj2g3v1705480, Lj2g3v1024310, Lj0g3v0140639, Lj0g3v0248899, Lj1g3v1134130, Lj3g3v0422700, Lj0g3v0004329, Lj2g3v3319030, Lj4g3v1896060
